GDP-L-fucose biosynthesis via de novo pathway in Flavobacterium flevense

Class: Nucleotide-sugar biosynthesis. Proteins placed by automatic annotation (unreviewed entries).

Sub-pathway: GDP-L-fucose from GDP-alpha-D-mannose
Step 2 of 2: GDP-L-fucose synthase (EC 1.1.1.271). Genes: fcl (FFL01_18860, A0A4Y4AZM9)
  GDP-beta-L-fucose + NADP(+) = GDP-4-dehydro-alpha-D-rhamnose + NADPH + H(+) [RHEA:18885]
